Lipoprotein biosynthesis (diacylglyceryl transfer) in Providencia heimbachae ATCC 35613

Class: Protein modification. Proteins placed by automatic annotation (unreviewed entries).

Member: phosphatidylglycerol--prolipoprotein diacylglyceryl transferase (EC 2.5.1.145). Genes: lgt (M998_1290, A0A1B7JYZ6)
  L-cysteinyl-[prolipoprotein] + a 1,2-diacyl-sn-glycero-3-phospho-(1'-sn-glycerol) = an S-1,2-diacyl-sn-glyceryl-L-cysteinyl-[prolipoprotein] + sn-glycerol 1-phosphate + H(+) [RHEA:56712]
